Organism: Rattus norvegicus (translated from human by orthology)
Evidence: text mining, prediction, high-throughput screens or automatic expansion of pathway diagrams; not curated as such by hand

Text-mined or predicted regulation:
1. Transcription factors without a cited paper, each regulates transcription of [this gene product]: A0A8I5ZMQ8, Esr1, Foxa1, Gata2, Gata3, Hnf4a, Tfap2c [PAZAR, DoRothEA confidence D]

Target: Cmtm8
Identifier: F7F866